Chloroalkane and chloroalkene degradation - Acinetobacter tibetensis
KEGG pathway atz00625
Organism: Acinetobacter tibetensis (Prokaryotes > Bacteria > other Gammaproteobacteria > Acinetobacter)
The steps and any description are KEGG's general ones. This genome's genes are matched to them by orthology.
Class: Metabolism > Xenobiotics biodegradation and metabolism

Reactions
- trans-3-Chloro-2-propene-1-ol => trans-3-Chloroallyl aldehyde. trans-3-Chloro-2-propene-1-ol + NAD+ <=> trans-3-Chloroallyl aldehyde + NADH + H+ (R05233, EC 1.1.1.1). Catalysed by S-(hydroxymethyl)glutathione dehydrogenase / alcohol dehydrogenase: M5E07_07860; alcohol dehydrogenase, propanol-preferring: adhP (M5E07_15380); alcohol dehydrogenase: M5E07_09820.
- cis-3-Chloro-2-propene-1-ol => cis-3-Chloroallyl aldehyde. cis-3-Chloro-2-propene-1-ol + NAD+ <=> cis-3-Chloroallyl aldehyde + NADH + H+ (R05234, EC 1.1.1.1). Catalysed by S-(hydroxymethyl)glutathione dehydrogenase / alcohol dehydrogenase: M5E07_07860; alcohol dehydrogenase, propanol-preferring: adhP; alcohol dehydrogenase: M5E07_09820.
